Organism: Capitella teleta. Proteins placed by automatic annotation (unreviewed entries).

Other members. Genes: CapteG169681 (R7UI03)

Pathway: methylglyoxal degradation (secondary metabolite metabolism) in Capitella teleta.
